AMP biosynthesis via salvage pathway in Parerythrobacter jejuensis

Class: Purine metabolism. Proteins placed by automatic annotation (unreviewed entries).

Sub-pathway: AMP from ADP
Step 1 of 1: adenylate kinase (EC 2.7.4.3). Genes: adk (GRI94_12940, A0A845ATA2)
  AMP + ATP = 2 ADP [RHEA:12973]

Sub-pathway: AMP from adenine
Step 1 of 1: adenine phosphoribosyltransferase (EC 2.4.2.7). Genes: apt (GRI94_03170, A0A845ATE4)
  AMP + diphosphate = 5-phospho-alpha-D-ribose 1-diphosphate + adenine [RHEA:16609]
